Organism: Pseudomonas tructae. Proteins placed by automatic annotation (unreviewed entries).

Sub-pathway: UDP from UMP (UMPK route)
Step 1 of 1: UMP kinase (EC 2.7.4.22). Genes: pyrH (EXN22_07420, A0A411MFC4)
  UMP + ATP = UDP + ADP [RHEA:24400]

Sub-pathway: CTP from UDP
Step 2 of 2: CTP synthase (glutamine hydrolyzing) (EC 6.3.4.2). Genes: pyrG (EXN22_07500, A0A411MFI8)
  UTP + L-glutamine + ATP + H2O = CTP + L-glutamate + ADP + phosphate + 2 H(+) [RHEA:26426]
  UTP + NH4(+) + ATP = CTP + ADP + phosphate + 2 H(+) [RHEA:16597]
  L-glutamine + H2O = L-glutamate + NH4(+) [RHEA:15889]

Pathway: CTP biosynthesis via de novo pathway (pyrimidine metabolism) in Pseudomonas tructae.
